Pathway: Peptidoglycan biosynthesis - Siccibacter colletis
KEGG pathway scol00550
Organism: Siccibacter colletis (Prokaryotes > Bacteria > Enterobacteria > Siccibacter)
Genes are placed on KEGG's reference pathway by orthology. The organism may not use every step.
Class: Metabolism > Glycan biosynthesis and metabolism

Peptidoglycan is a macromolecule made of long aminosugar strands cross-linked by short peptides. It forms the cell wall in bacteria surrounding the cytoplasmic membrane. The glycan strands are typically comprised of repeating N-acetylglucosamine (GlcNAc) and N-acetylmuramic acid (MurNAc) disaccharides. Each MurNAc is linked to a peptide of three to five amino acid residues. Disaccharide subunits are first assembled on the cytoplasmic side of the bacterial membrane on a polyisoprenoid anchor (lipid I and II). Polymerization of disaccharide subunits by transglycosylases and cross-linking of glycan strands by transpeptidases occur on the other side of the membrane. Bacterial cell wall biosynthesis inhibitors form a major class of antibiotics.

Reactions
UDP-N-acetyl-alpha-D-glucosamine => UDP-N-acetyl-3-(1-carboxyvinyl)-D-glucosamine. Phosphoenolpyruvate + UDP-N-acetyl-alpha-D-glucosamine <=> UDP-N-acetyl-3-(1-carboxyvinyl)-D-glucosamine + Orthophosphate (R00660, EC 2.5.1.7). Catalysed by UDP-N-acetylglucosamine 1-carboxyvinyltransferase: murA (KFZ77_02270).
UDP-N-acetyl-3-(1-carboxyvinyl)-D-glucosamine => UDP-N-acetylmuramate. UDP-N-acetylmuramate + NAD+ <=> UDP-N-acetyl-3-(1-carboxyvinyl)-D-glucosamine + NADH + H+ (R03191, EC 1.3.1.98). Catalysed by UDP-N-acetylmuramate dehydrogenase: murB (KFZ77_18095).
UDP-N-acetylmuramate => UDP-N-acetylmuramoyl-L-alanine. ATP + UDP-N-acetylmuramate + L-Alanine <=> ADP + Orthophosphate + UDP-N-acetylmuramoyl-L-alanine (R03193, EC 6.3.2.8). Catalysed by UDP-N-acetylmuramate--alanine ligase: murC (KFZ77_03510).
UDP-N-acetylmuramoyl-L-alanine => UDP-N-acetylmuramoyl-L-alanyl-D-glutamate. ATP + UDP-N-acetylmuramoyl-L-alanine + D-Glutamate <=> ADP + Orthophosphate + UDP-N-acetylmuramoyl-L-alanyl-D-glutamate (R02783, EC 6.3.2.9). Catalysed by UDP-N-acetylmuramoylalanine--D-glutamate ligase: murD (KFZ77_03495).
UDP-N-acetylmuramoyl-L-alanyl-gamma-D-glutamyl-L-lysine + D-Alanyl-D-alanine => UDPMurNAc(oyl-L-Ala-D-gamma-Glu-L-Lys-D-Ala-D-Ala). ATP + UDP-N-acetylmuramoyl-L-alanyl-gamma-D-glutamyl-L-lysine + D-Alanyl-D-alanine <=> ADP + Orthophosphate + UDPMurNAc(oyl-L-Ala-D-gamma-Glu-L-Lys-D-Ala-D-Ala) (R04573, EC 6.3.2.10). Catalysed by UDP-N-acetylmuramoyl-tripeptide--D-alanyl-D-alanine ligase: murF (KFZ77_03485).
UDPMurNAc(oyl-L-Ala-D-gamma-Glu-L-Lys-D-Ala-D-Ala) + di-trans,poly-cis-Undecaprenyl phosphate => MurAc(oyl-L-Ala-D-gamma-Glu-L-Lys-D-Ala-D-Ala)-diphospho-undecaprenol. UDPMurNAc(oyl-L-Ala-D-gamma-Glu-L-Lys-D-Ala-D-Ala) + di-trans,poly-cis-Undecaprenyl phosphate <=> UMP + MurAc(oyl-L-Ala-D-gamma-Glu-L-Lys-D-Ala-D-Ala)-diphospho-undecaprenol (R05629, EC 2.7.8.13). Catalysed by phospho-N-acetylmuramoyl-pentapeptide-transferase: mraY (KFZ77_03490).
MurAc(oyl-L-Ala-D-gamma-Glu-L-Lys-D-Ala-D-Ala)-diphospho-undecaprenol => Undecaprenyl-diphospho-N-acetylmuramoyl-(N-acetylglucosamine)-L-alanyl-gamma-D-glutamyl-L-lysyl-D-alanyl-D-alanine. MurAc(oyl-L-Ala-D-gamma-Glu-L-Lys-D-Ala-D-Ala)-diphospho-undecaprenol + UDP-N-acetyl-alpha-D-glucosamine <=> Undecaprenyl-diphospho-N-acetylmuramoyl-(N-acetylglucosamine)-L-alanyl-gamma-D-glutamyl-L-lysyl-D-alanyl-D-alanine + UDP (R05662, EC 2.4.1.227). Catalysed by UDP-N-acetylglucosamine--N-acetylmuramyl-(pentapeptide) pyrophosphoryl-undecaprenol N-acetylglucosamine transferase: murG (KFZ77_03505).
UDP-N-acetylmuramoyl-L-alanyl-D-glutamate => UDP-N-acetylmuramoyl-L-alanyl-gamma-D-glutamyl-meso-2,6-diaminopimelate. ATP + UDP-N-acetylmuramoyl-L-alanyl-D-glutamate + meso-2,6-Diaminoheptanedioate <=> ADP + Orthophosphate + UDP-N-acetylmuramoyl-L-alanyl-gamma-D-glutamyl-meso-2,6-diaminopimelate (R02788, EC 6.3.2.13). Catalysed by UDP-N-acetylmuramoyl-L-alanyl-D-glutamate--2,6-diaminopimelate ligase: murE (KFZ77_03480).
UDP-N-acetylmuramoyl-L-alanyl-gamma-D-glutamyl-meso-2,6-diaminopimelate + D-Alanyl-D-alanine => UDP-N-acetylmuramoyl-L-alanyl-D-glutamyl-6-carboxy-L-lysyl-D-alanyl-D-alanine. ATP + UDP-N-acetylmuramoyl-L-alanyl-gamma-D-glutamyl-meso-2,6-diaminopimelate + D-Alanyl-D-alanine <=> ADP + Orthophosphate + UDP-N-acetylmuramoyl-L-alanyl-D-glutamyl-6-carboxy-L-lysyl-D-alanyl-D-alanine (R04617, EC 6.3.2.10). Catalysed by UDP-N-acetylmuramoyl-tripeptide--D-alanyl-D-alanine ligase: murF.
UDP-N-acetylmuramoyl-L-alanyl-D-glutamyl-6-carboxy-L-lysyl-D-alanyl-D-alanine + di-trans,poly-cis-Undecaprenyl phosphate => Undecaprenyl-diphospho-N-acetylmuramoyl-L-alanyl-D-glutamyl-meso-2,6-diaminopimeloyl-D-alanyl-D-alanine. UDP-N-acetylmuramoyl-L-alanyl-D-glutamyl-6-carboxy-L-lysyl-D-alanyl-D-alanine + di-trans,poly-cis-Undecaprenyl phosphate <=> UMP + Undecaprenyl-diphospho-N-acetylmuramoyl-L-alanyl-D-glutamyl-meso-2,6-diaminopimeloyl-D-alanyl-D-alanine (R05630, EC 2.7.8.13). Catalysed by phospho-N-acetylmuramoyl-pentapeptide-transferase: mraY.
Undecaprenyl-diphospho-N-acetylmuramoyl-L-alanyl-D-glutamyl-meso-2,6-diaminopimeloyl-D-alanyl-D-alanine => Undecaprenyl-diphospho-N-acetylmuramoyl-(N-acetylglucosamine)-L-alanyl-D-glutamyl-meso-2,6-diaminopimeloyl-D-alanyl-D-alanine. Undecaprenyl-diphospho-N-acetylmuramoyl-L-alanyl-D-glutamyl-meso-2,6-diaminopimeloyl-D-alanyl-D-alanine + UDP-N-acetyl-alpha-D-glucosamine <=> Undecaprenyl-diphospho-N-acetylmuramoyl-(N-acetylglucosamine)-L-alanyl-D-glutamyl-meso-2,6-diaminopimeloyl-D-alanyl-D-alanine + UDP (R05032, EC 2.4.1.227). Catalysed by UDP-N-acetylglucosamine--N-acetylmuramyl-(pentapeptide) pyrophosphoryl-undecaprenol N-acetylglucosamine transferase: murG.
UDP-N-acetyl-3-(1-carboxyvinyl)-D-glucosamine => UDP-N-acetylmuramate. UDP-N-acetylmuramate + NADP+ <=> UDP-N-acetyl-3-(1-carboxyvinyl)-D-glucosamine + NADPH + H+ (R03192, EC 1.3.1.98). Catalysed by UDP-N-acetylmuramate dehydrogenase: murB.
D-Alanine <=> D-Alanyl-D-alanine. ATP + 2 D-Alanine <=> ADP + Orthophosphate + D-Alanyl-D-alanine (R01150, EC 6.3.2.4). Catalysed by D-alanine-D-alanine ligase: KFZ77_03515, ddlA (KFZ77_04300).
trans,trans-Farnesyl diphosphate => di-trans,poly-cis-Undecaprenyl diphosphate. trans,trans-Farnesyl diphosphate + 8 Isopentenyl diphosphate <=> di-trans,poly-cis-Undecaprenyl diphosphate + 8 Diphosphate (R06447, EC 2.5.1.31). Catalysed by undecaprenyl diphosphate synthase: ispU (KFZ77_03875).
di-trans,poly-cis-Undecaprenyl diphosphate => di-trans,poly-cis-Undecaprenyl phosphate. di-trans,poly-cis-Undecaprenyl diphosphate + H2O <=> di-trans,poly-cis-Undecaprenyl phosphate + Orthophosphate (R05627, EC 3.6.1.27). Catalysed by undecaprenyl-diphosphatase: bacA (KFZ77_02905); undecaprenyl-diphosphatase: ybjG (KFZ77_06265).

Other genes on the map
mtgA (KFZ77_02175): monofunctional biosynthetic peptidoglycan transglycosylase [K03814; EC 2.4.99.28]
mrcA (KFZ77_01430): peptidoglycan glycosyltransferase/peptidoglycan DD-transpeptidase MrcA [K05366; EC 2.4.99.28, 3.4.16.4]
mrcB (KFZ77_03760): bifunctional glycosyl transferase/transpeptidase [K05365; EC 2.4.99.28, 3.4.16.4]
ftsW (KFZ77_03500): cell division protein FtsW [K03588; EC 2.4.99.28]
mrdB (KFZ77_05390): peptidoglycan glycosyltransferase MrdB [K05837; EC 2.4.99.28]
mrdA (KFZ77_05395): peptidoglycan DD-transpeptidase MrdA [K05515; EC 3.4.16.4]
KFZ77_03475: peptidoglycan glycosyltransferase FtsI [K03587; EC 3.4.16.4]
dacA (KFZ77_05380): D-alanyl-D-alanine carboxypeptidase DacA [K07258; EC 3.4.16.4]
dacC (KFZ77_06255): serine-type D-Ala-D-Ala carboxypeptidase [K07258; EC 3.4.16.4]
dacB (KFZ77_02305): serine-type D-Ala-D-Ala carboxypeptidase [K07259; EC 3.4.16.4, 3.4.21.-]
